A KEGG organism pathway
Organism: Achromobacter seleniivolatilans (Prokaryotes > Bacteria > Betaproteobacteria > Achromobacter)
The steps and any description are KEGG's general ones. This genome's genes are matched to them by orthology.

## Reactions
  3-Methyl-cis,cis-hexadienedioate => 4-Methylmuconolactone. 4-Methylmuconolactone <=> 3-Methyl-cis,cis-hexadienedioate (R05300, EC 5.5.1.1). Catalysed by muconate cycloisomerase: RAS12_08525.
  3-Methyl-cis,cis-hexadienedioate <=> 3-Methylmuconolactone (R09229, EC 5.5.1.1). Catalysed by muconate cycloisomerase: RAS12_08525.
  3-Chloro-2-methyldienelactone => 3-Chloro-2-methylmaleylacetate. 3-Chloro-2-methyldienelactone + H2O <=> 3-Chloro-2-methylmaleylacetate (R09220, EC 3.1.1.45). Catalysed by carboxymethylenebutenolidase: RAS12_14145, RAS12_19115, RAS12_28545.
  2-Chloro-5-methyl-cis-dienelactone => 2-Chloro-5-methylmaleylacetate. 2-Chloro-5-methyl-cis-dienelactone + H2O <=> 2-Chloro-5-methylmaleylacetate (R09222, EC 3.1.1.45). Catalysed by carboxymethylenebutenolidase: RAS12_14145, RAS12_19115, RAS12_28545.

The pathway described above: Toluene degradation - Achromobacter seleniivolatilans
KEGG pathway asel00623
Class: Metabolism > Xenobiotics biodegradation and metabolism
